# Arginine and proline metabolism - Pieris rapae (cabbage white)
KEGG pathway prap00330
Organism: Pieris rapae (cabbage white) (Eukaryotes > Animals > Insects > Lepidoptera)
Projected from a reference pathway through KEGG orthologs, so not all of it need apply to this organism.
Class: Metabolism > Amino acid metabolism

## Proline metabolism (module M00972, complete in this genome)
Step 1: L-Ornithine <=> L-Glutamate 5-semialdehyde. L-Ornithine + 2-Oxoglutarate <=> L-Glutamate 5-semialdehyde + L-Glutamate (R00667, EC 2.6.1.13). Catalysed by ornithine--oxo-acid transaminase: Oat (111003868).
Step 2: L-Glutamate 5-semialdehyde <=> (S)-1-Pyrroline-5-carboxylate. L-Glutamate 5-semialdehyde <=> (S)-1-Pyrroline-5-carboxylate + H2O (R03314). Non-enzymatic.
Step 3: (S)-1-Pyrroline-5-carboxylate <=> L-Proline. L-Proline + NAD+ <=> (S)-1-Pyrroline-5-carboxylate + NADH + H+ (R01248, EC 1.5.1.2). Catalysed by pyrroline-5-carboxylate reductase: P5cr (111001642), 110998969. Alternatively: L-Proline + NADP+ <=> (S)-1-Pyrroline-5-carboxylate + NADPH + H+ (R01251, EC 1.5.1.2). Catalysed by pyrroline-5-carboxylate reductase: P5cr, 110998969.
Step 4: L-Proline => (S)-1-Pyrroline-5-carboxylate. L-Proline + Quinone <=> (S)-1-Pyrroline-5-carboxylate + Hydroquinone (R01253, EC 1.5.5.2). Catalysed by proline dehydrogenase: slgA (111001140).

## Proline biosynthesis, glutamate => proline (module M00015, complete in this genome)
Step 1: L-Glutamate => L-Glutamyl 5-phosphate. ATP + L-Glutamate <=> ADP + L-Glutamyl 5-phosphate (R00239, EC 2.7.2.11). Catalysed by delta-1-pyrroline-5-carboxylate synthetase: P5CS (110993210).
Step 2: L-Glutamyl 5-phosphate => L-Glutamate 5-semialdehyde. L-Glutamate 5-semialdehyde + Orthophosphate + NADP+ <=> L-Glutamyl 5-phosphate + NADPH + H+ (R03313, EC 1.2.1.41). Catalysed by delta-1-pyrroline-5-carboxylate synthetase: P5CS.
Step 3: L-Glutamate 5-semialdehyde <=> (S)-1-Pyrroline-5-carboxylate. L-Glutamate 5-semialdehyde <=> (S)-1-Pyrroline-5-carboxylate + H2O (R03314). Non-enzymatic.
Step 4: (S)-1-Pyrroline-5-carboxylate <=> L-Proline. Reaction R01251 (P5cr, 110998969), as in step 3 of module M00972.

## Polyamine biosynthesis, arginine => ornithine => putrescine (module M00134, complete in this genome)
Step 1: L-Arginine => L-Ornithine. L-Arginine + H2O <=> L-Ornithine + Urea (R00551, EC 3.5.3.1). Catalysed by arginase: arg (111002155).
Step 2: L-Ornithine => Putrescine. L-Ornithine <=> Putrescine + CO2 (R00670, EC 4.1.1.17). Catalysed by ornithine decarboxylase: 111002139, 111000390.

## GABA biosynthesis, eukaryotes, putrescine => GABA (module M00135, complete in this genome)
Step 1: Putrescine => N-Acetylputrescine. Reaction R01156. No gene is listed for this step.
Step 2: N-Acetylputrescine => N4-Acetylaminobutanal. N-Acetylputrescine + H2O + Oxygen <=> N4-Acetylaminobutanal + Ammonia + Hydrogen peroxide (R04025, EC 1.4.3.4). Catalysed by monoamine oxidase: shps (110993663).
Step 3: N4-Acetylaminobutanal => 4-Acetamidobutanoate. N4-Acetylaminobutanal + NAD+ + H2O <=> 4-Acetamidobutanoate + NADH + H+ (R05050, EC 1.2.1.3). Catalysed by aldehyde dehydrogenase (NAD+): 111000584, 111003208, 111003209, 110992247, 110997655; aldehyde dehydrogenase family 7 member A1: Aldh7A1 (110996914).
Step 4: 4-Acetamidobutanoate => 4-Aminobutanoate. Reaction R01987. No gene is listed for this step.

## Polyamine biosynthesis, arginine => agmatine => putrescine => spermidine (module M00133, partly present)
Step 1: L-Arginine => Agmatine. Reaction R00566. No gene is listed for this step.
Step 2: Agmatine => Putrescine. Reaction R01157. No gene is listed for this step.
Step 3: New starting compound: S-Adenosyl-L-methionine => S-Adenosylmethioninamine. S-Adenosyl-L-methionine + H+ <=> S-Adenosylmethioninamine + CO2 (R00178, EC 4.1.1.50). Catalysed by S-adenosylmethionine decarboxylase: SamDC (110996130).
Step 4: S-Adenosylmethioninamine + Putrescine => Spermidine. S-Adenosylmethioninamine + Putrescine <=> 5'-Methylthioadenosine + Spermidine (R01920, EC 2.5.1.16). Catalysed by spermidine synthase: SpdS (111003697).

## Further reactions
* L-Glutamate 5-semialdehyde => L-Glutamate. L-Glutamate 5-semialdehyde + NADP+ + H2O <=> L-Glutamate + NADPH + H+ (R13148, EC 1.2.1.88). Catalysed by 1-pyrroline-5-carboxylate dehydrogenase: P5CDh1 (110991797).
* L-Arginine => L-Arginine phosphate. ATP + L-Arginine <=> ADP + L-Arginine phosphate (R00554, EC 2.7.3.3). Catalysed by arginine kinase: AK (111001874).
* L-Arginine => N(omega)-Hydroxyarginine. L-Arginine + Oxygen + NADPH + H+ <=> N(omega)-Hydroxyarginine + NADP+ + H2O (R00558, EC 1.14.13.39). Catalysed by nitric-oxide synthase, brain: NOS1 (110995634), Nos (110995640).
* N(omega)-Hydroxyarginine => Nitric oxide. NADPH + 2 N(omega)-Hydroxyarginine + 2 Oxygen + H+ <=> NADP+ + 2 Nitric oxide + 2 L-Citrulline + 2 H2O (R00111, EC 1.14.13.39). Catalysed by nitric-oxide synthase, brain: NOS1, Nos.
* 4-Aminobutanoate => Homocarnosine. Homocarnosine + H2O <=> 4-Aminobutanoate + L-Histidine (R01992, EC 3.4.13.18). Catalysed by cytosolic nonspecific dipeptidase: Cndp2 (111003138).
* 4-Aminobutyraldehyde => 4-Aminobutanoate. 4-Aminobutyraldehyde + NADP+ + H2O <=> 4-Aminobutanoate + NADPH + H+ (R01986, EC 1.2.1.3). Catalysed by aldehyde dehydrogenase (NAD+): 111000584, 111003208, 111003209, 110992247, 110997655; aldehyde dehydrogenase family 7 member A1: Aldh7A1.
* 4-Aminobutyraldehyde => 4-Aminobutanoate. 4-Aminobutyraldehyde + NAD+ + H2O <=> 4-Aminobutanoate + NADH + H+ (R02549, EC 1.2.1.3). Catalysed by aldehyde dehydrogenase (NAD+): 111000584, 111003208, 111003209, 110992247, 110997655; aldehyde dehydrogenase family 7 member A1: Aldh7A1.
* Putrescine => N-Acetylputrescine. Acetyl-CoA + Putrescine <=> CoA + N-Acetylputrescine (R01154, EC 2.3.1.57). Catalysed by diamine N-acetyltransferase: 110994020, 110993999.
* S-Adenosylmethioninamine + Spermidine => Spermine. S-Adenosylmethioninamine + Spermidine <=> 5'-Methylthioadenosine + Spermine (R02869, EC 2.5.1.22). Catalysed by spermine synthase: Sms (110997871).
* Spermine => Spermidine. Spermine + Oxygen + H2O <=> Spermidine + 3-Aminopropanal + Hydrogen peroxide (R09076, EC 1.5.3.16). Catalysed by spermine oxidase: 110993598, 110998286.
* L-Glutamate 5-semialdehyde => L-Glutamate. L-Glutamate 5-semialdehyde + NAD+ + H2O <=> L-Glutamate + NADH + H+ (R00245, EC 1.2.1.88). Catalysed by 1-pyrroline-5-carboxylate dehydrogenase: P5CDh1.
* (S)-1-Pyrroline-5-carboxylate => L-Glutamate. (S)-1-Pyrroline-5-carboxylate + NAD+ + 2 H2O <=> L-Glutamate + NADH + H+ (R00707, EC 1.2.1.88). Catalysed by 1-pyrroline-5-carboxylate dehydrogenase: P5CDh1.
* L-Proline => Hydroxyproline. L-Proline + 2-Oxoglutarate + Oxygen <=> Hydroxyproline + Succinate + CO2 (R01252, EC 1.14.11.2). Catalysed by prolyl 4-hydroxylase: PH4alphaEFB (110992264).
* L-1-Pyrroline-3-hydroxy-5-carboxylate => Hydroxyproline. Hydroxyproline + NAD+ <=> L-1-Pyrroline-3-hydroxy-5-carboxylate + NADH + H+ (R03291, EC 1.5.1.2). Catalysed by pyrroline-5-carboxylate reductase: P5cr, 110998969.
* L-1-Pyrroline-3-hydroxy-5-carboxylate => Hydroxyproline. Hydroxyproline + NADP+ <=> L-1-Pyrroline-3-hydroxy-5-carboxylate + NADPH + H+ (R03293, EC 1.5.1.2). Catalysed by pyrroline-5-carboxylate reductase: P5cr, 110998969.
* L-4-Hydroxyglutamate semialdehyde => L-erythro-4-Hydroxyglutamate. L-erythro-4-Hydroxyglutamate + NADH + H+ <=> L-4-Hydroxyglutamate semialdehyde + NAD+ + H2O (R05051, EC 1.2.1.88). Catalysed by 1-pyrroline-5-carboxylate dehydrogenase: P5CDh1.
* L-erythro-4-Hydroxyglutamate => (4R)-4-Hydroxy-2-oxoglutarate. L-erythro-4-Hydroxyglutamate + 2-Oxoglutarate <=> (4R)-4-Hydroxy-2-oxoglutarate + L-Glutamate (R05052, EC 2.6.1.1). Catalysed by aspartate aminotransferase, cytoplasmic: Got1 (110992304); aspartate aminotransferase, mitochondrial: Got2 (110999975).
* L-1-Pyrroline-3-hydroxy-5-carboxylate => L-erythro-4-Hydroxyglutamate. L-1-Pyrroline-3-hydroxy-5-carboxylate + NAD+ + 2 H2O <=> L-erythro-4-Hydroxyglutamate + NADH + H+ (R04444, EC 1.2.1.88). Catalysed by 1-pyrroline-5-carboxylate dehydrogenase: P5CDh1.
* L-1-Pyrroline-3-hydroxy-5-carboxylate => L-erythro-4-Hydroxyglutamate. L-1-Pyrroline-3-hydroxy-5-carboxylate + NADP+ + 2 H2O <=> L-erythro-4-Hydroxyglutamate + NADPH + H+ (R04445, EC 1.2.1.88). Catalysed by 1-pyrroline-5-carboxylate dehydrogenase: P5CDh1.
* D-Proline => 1-Pyrroline-2-carboxylate. D-Proline + Oxygen <=> 1-Pyrroline-2-carboxylate + Hydrogen peroxide (R02894, EC 1.4.3.3). Catalysed by D-amino-acid oxidase: Daao2 (111003257).
* Peptide => L-Proline. Peptide + H2O <=> L-Proline + Peptide (R00135, EC 3.4.11.5). Catalysed by cytosol aminopeptidase: S-Lap (110998160), 110997657.

## Modules complete in this genome
* Polyamine biosynthesis, arginine => ornithine => putrescine (M00134)
* GABA biosynthesis, eukaryotes, putrescine => GABA (M00135)
* Proline biosynthesis, glutamate => proline (M00015)
* Proline degradation, proline => glutamate (M00970)
* Proline metabolism (M00972)
